Organism: Zea mays Ky21
Source: MaizeGDB_E2P2_Ky21 E2P2 pathway table (computationally predicted pathway/genome database)

Reactions in order:
1. UDP-α-D-glucose + a 1,4-β-D-glucan => a 1,4-β-D-glucan + UDP (EC 2.4.1.168)
   no enzyme is linked to this step in the database
2. a 1,4-β-D-glucan + UDP-α-D-xylose => a GXGG xylogulcan + UDP (EC 2.4.2.39)
   enzyme: xyloglucan 6-xylosyltransferase, encoded by Zm00031ab010140, Zm00031ab014430, Zm00031ab014960, Zm00031ab017140, Zm00031ab020440, Zm00031ab020450, Zm00031ab061440, Zm00031ab098920, Zm00031ab127620, Zm00031ab154610, Zm00031ab157490, Zm00031ab177390, Zm00031ab196420, Zm00031ab205320, Zm00031ab205340, Zm00031ab205350, Zm00031ab208810, Zm00031ab222600, Zm00031ab230810, Zm00031ab230820, Zm00031ab252860, Zm00031ab278800, Zm00031ab278810, Zm00031ab289670, Zm00031ab303900, Zm00031ab326650, Zm00031ab384930, Zm00031ab411890, Zm00031ab411900, Zm00031ab411910, Zm00031ab411930, Zm00031ab412340, Zm00031ab423450, Zm00031ab423470, Zm00031ab423610, Zm00031ab423620, Zm00031ab429890, Zm00031ab445840
3. a GXGG xylogulcan + 2 UDP-α-D-xylose => an XXXG xylogulcan + 2 UDP + 2 H+ (EC 2.4.2.39)
   no enzyme is linked to this step in the database
4. UDP-α-D-galactose + an XXXG xylogulcan => an XXLG xylogulcan + UDP
   no enzyme is linked to this step in the database
5. UDP-α-D-galactose + an XXLG xylogulcan => an XLLG xylogulcan + UDP
   no enzyme is linked to this step in the database
6. GDP-β-L-fucose + an XLLG xylogulcan => an XLFG xylogulcan + GDP + H+ (EC 2.4.1)
   no enzyme is linked to this step in the database

Genes (38): Zm00031ab010140, Zm00031ab014430, Zm00031ab014960, Zm00031ab017140, Zm00031ab020440, Zm00031ab020450, Zm00031ab061440, Zm00031ab098920, Zm00031ab127620, Zm00031ab154610, Zm00031ab157490, Zm00031ab177390, Zm00031ab196420, Zm00031ab205320, Zm00031ab205340, Zm00031ab205350, Zm00031ab208810, Zm00031ab222600, Zm00031ab230810, Zm00031ab230820, Zm00031ab252860, Zm00031ab278800, Zm00031ab278810, Zm00031ab289670, Zm00031ab303900, Zm00031ab326650, Zm00031ab384930, Zm00031ab411890, Zm00031ab411900, Zm00031ab411910, Zm00031ab411930, Zm00031ab412340, Zm00031ab423450, Zm00031ab423470, Zm00031ab423610, Zm00031ab423620, Zm00031ab429890, Zm00031ab445840

This is the pathway xyloglucan biosynthesis

Identifier: PWY-5936
Pathway class: Polysaccharide Biosynthesis
Evidence in the reference record: experimental
References: PMID 17011813, 12837954, 12032363

Summary (from the reference record of this pathway):
General Background Xyloglucan is the major component of the hemicellulose in cell walls of dicotyledon type I and non-graminaceous monocotyledons plants. It also exists in some seeds of trees growing in the tropical zone. Xyloglucan interacts with cellulose microfibrils via hydrogen bonds to form a structural network that is assumed to play a key role in cell wall integrity. Cross-linking between the xyloglucan chains is a major factor in the stability of the resulting three-dimensional matrix. Xyloglucan has a backbone of β-1,4-linked glucose residues, most of which are substituted in C-6 by α-D-xylosyl residues [PMID 8252539]. Some of the xylosyl residues are further substituted by (1,2)-β-D-galactosyl residues, and some of the galactosyl residues are capped by (1,2)-α-L-fucose [PMID 12837954, 17011813]. A common terminology uses G for basic non-substituted glucosyl units within a xylosylglycan, X for glucose residues substituted by α-D-xylose, L for glucose residues substituted by α-D-xylose and β-D-galactose, and F for glucose residues substituted by α-D-xylose, β-D-galactose and α-L-fucose. Fucosyl residues are typically absent from seed xyloglucans but present on the xyloglucans in the vegatative portions of the same plant. Most xylosylglucans consist of repeating heptasaccharide XXXG units. The average molecular weight of xyloglucan is more than 50 000. About This Pathway The biosynthesis of xyloglucan is still not well understood. It is well established that xyloglucan is assembled within Golgi stacks and transported in Golgi-derived vesicles to the cell wall. The glucan synthase that is involved in xyloglucan synthesis is likely encoded by AT3G28180 gene, characterized from Nasturtium and Arabidopsis [PMID 17488821]. Three xyloglucan 6-xylosyltransferase enzymes that catalyze the transfer of xylose from UDP-α-D-xylose onto β(1,4)-linked glucan chains have been reported from Arabidopsis thaliana [PMID 12032363, 16982611, 18557833]. Two of the enzymes (AT3G62720 and AT4G02500) were shown to preferentially add one xylose to unsubstituted glucans at the second position from the non-reducing end. When using cellohexaose (GGGGGG), the preferred substrate, the enzymes produced mostly GGXGGG, with GGXXGG also formed after long incubations with a high substrate ratio [PMID 16982611]. While the activity of the third enzyme, AT1G74380, has not been well characterized, it has been shown that a mutant lacking it shows a reduced xyloglucan content [PMID 18557833]. A xyloglucan galactosyltransferase (AT2G20370) that attaches an α-L-D-galactose residue specifically to the third xylose residue within the XXXG core structure has been reported from Arabidopsis [PMID 12837954]. Other galactosyltransferases may be necessary for galactosylation of other opsitions [PMID 15020758]. Finally, the Arabidopsis xyloglucan α-1,2-fucosyltransferase (AT2G03220) that attaches an α-L-fucose residue to the third xylose residue within the XXXG core structure has been identified and characterized [PMID 11854459].
